Organism: Gordonia spumicola. Proteins placed by automatic annotation (unreviewed entries).

Sub-pathway: L-serine from 3-phospho-D-glycerate
Step 1 of 3: phosphoglycerate dehydrogenase (EC 1.1.1.95); 2-oxoglutarate reductase (EC 1.1.1.399). Genes: serA (nbrc107696_40410, A0A7I9VE83)
  (2R)-3-phosphoglycerate + NAD(+) = 3-phosphooxypyruvate + NADH + H(+) [RHEA:12641]
  (R)-2-hydroxyglutarate + NAD(+) = 2-oxoglutarate + NADH + H(+) [RHEA:49612]
Step 2 of 3: phosphoserine transaminase (EC 2.6.1.52). Genes: serC (nbrc107696_15320, A0A7I9V6Q8)
  O-phospho-L-serine + 2-oxoglutarate = 3-phosphooxypyruvate + L-glutamate [RHEA:14329]
  4-(phosphooxy)-L-threonine + 2-oxoglutarate = (R)-3-hydroxy-2-oxo-4-phosphooxybutanoate + L-glutamate [RHEA:16573]
Step 3 of 3: phosphoserine phosphatase (EC 3.1.3.3). Genes: nbrc107696_41290 (A0A7I9VEY8)
  O-phospho-D-serine + H2O = D-serine + phosphate [RHEA:24873]
  O-phospho-L-serine + H2O = L-serine + phosphate [RHEA:21208]

Pathway: L-serine biosynthesis (amino-acid biosynthesis) in Gordonia spumicola.
